Pathway: Pyruvate metabolism - Verrucosispora sp. NA02020
KEGG pathway ver00620
Organism: Verrucosispora sp. NA02020 (Prokaryotes > Bacteria > Actinomycetota > Micromonospora)
Genes are placed on KEGG's reference pathway by orthology. The organism may not use every step.
Class: Metabolism > Carbohydrate metabolism

Pyruvate oxidation, pyruvate => acetyl-CoA (module M00307, complete in this genome)
(1) Pyruvate + Thiamin diphosphate => 2-(alpha-Hydroxyethyl)thiamine diphosphate. Pyruvate + Thiamin diphosphate <=> 2-(alpha-Hydroxyethyl)thiamine diphosphate + CO2 (R00014, EC 1.2.4.1). Catalysed by pyruvate dehydrogenase E1 component: HUT12_07395, HUT12_15010, aceE (HUT12_25390).
(2) 2-(alpha-Hydroxyethyl)thiamine diphosphate + Enzyme N6-(lipoyl)lysine <=> [Dihydrolipoyllysine-residue acetyltransferase] S-acetyldihydrolipoyllysine + Thiamin diphosphate (R03270, EC 1.2.4.1). Catalysed by pyruvate dehydrogenase E1 component: HUT12_07395, HUT12_15010, aceE.
(3) [Dihydrolipoyllysine-residue acetyltransferase] S-acetyldihydrolipoyllysine <=> Acetyl-CoA + Enzyme N6-(dihydrolipoyl)lysine. Acetyl-CoA + Enzyme N6-(dihydrolipoyl)lysine <=> CoA + [Dihydrolipoyllysine-residue acetyltransferase] S-acetyldihydrolipoyllysine (R02569, EC 2.3.1.12). Catalysed by pyruvate dehydrogenase E2 component (dihydrolipoyllysine-residue acetyltransferase): sucB (HUT12_24880).
Alternative to steps 1-3: Pyruvate => Acetyl-CoA. Pyruvate + CoA + NAD+ <=> Acetyl-CoA + CO2 + NADH + H+ (R00209, EC 1.2.1.104). Catalysed by pyruvate dehydrogenase E1 component: HUT12_07395, HUT12_15010, aceE; dihydrolipoyl dehydrogenase: lpdA (HUT12_24875); pyruvate dehydrogenase E2 component (dihydrolipoyllysine-residue acetyltransferase): sucB. Alternatively: 2 Reduced ferredoxin + Acetyl-CoA + CO2 + 2 H+ <=> 2 Oxidized ferredoxin + Pyruvate + CoA (R01196, EC 1.2.7.11). Catalysed by 2-oxoglutarate/2-oxoacid ferredoxin oxidoreductase subunit alpha: HUT12_03585; 2-oxoglutarate/2-oxoacid ferredoxin oxidoreductase subunit beta: HUT12_03580.
(4) Enzyme N6-(dihydrolipoyl)lysine <=> Enzyme N6-(lipoyl)lysine. Enzyme N6-(dihydrolipoyl)lysine + NAD+ <=> Enzyme N6-(lipoyl)lysine + NADH + H+ (R07618, EC 1.8.1.4). Catalysed by dihydrolipoyl dehydrogenase: lpdA.

Phosphate acetyltransferase-acetate kinase pathway, acetyl-CoA => acetate (module M00579, complete in this genome)
(1) Acetyl-CoA <=> Acetyl phosphate. Acetyl-CoA + Orthophosphate <=> CoA + Acetyl phosphate (R00230, EC 2.3.1.8). Catalysed by phosphate acetyltransferase: pta (HUT12_27175).
(2) Acetyl phosphate <=> Acetate. ATP + Acetate <=> ADP + Acetyl phosphate (R00315, EC 2.7.2.1). Catalysed by acetate kinase: HUT12_27180.

CAM (Crassulacean acid metabolism), dark (module M00168, complete in this genome)
(1) Phosphoenolpyruvate + CO2 => Oxaloacetate. Orthophosphate + Oxaloacetate <=> H2O + Phosphoenolpyruvate + CO2 (R00345, EC 4.1.1.31). Catalysed by phosphoenolpyruvate carboxylase: ppc (HUT12_04570).
(2) Oxaloacetate <=> (S)-Malate. (S)-Malate + NAD+ <=> Oxaloacetate + NADH + H+ (R00342, EC 1.1.1.37). Catalysed by malate dehydrogenase: HUT12_27755.

Further reactions
Pyruvate <=> Phosphoenolpyruvate. ATP + Pyruvate + Orthophosphate <=> AMP + Phosphoenolpyruvate + Diphosphate (R00206, EC 2.7.9.1). Catalysed by pyruvate, orthophosphate dikinase: ppdK (HUT12_25905).
Phosphoenolpyruvate => Pyruvate. ATP + Pyruvate <=> ADP + Phosphoenolpyruvate (R00200, EC 2.7.1.40). Catalysed by pyruvate kinase: pyk (HUT12_23945).
Acetate <=> Acetyl adenylate. ATP + Acetate <=> Diphosphate + Acetyl adenylate (R00316, EC 6.2.1.1). Catalysed by acetyl-CoA synthetase: acs (HUT12_02590).
Acetyl adenylate <=> Acetyl-CoA. Acetyl adenylate + CoA <=> AMP + Acetyl-CoA (R00236, EC 6.2.1.1). Catalysed by acetyl-CoA synthetase: acs.
Acetyl-CoA => Acetoacetyl-CoA. 2 Acetyl-CoA <=> CoA + Acetoacetyl-CoA (R00238, EC 2.3.1.9). Catalysed by acetyl-CoA C-acetyltransferase: HUT12_00875, HUT12_01580, HUT12_04705, HUT12_05515, HUT12_12765, HUT12_26595.
Acetyl-CoA => (S)-Malate. (S)-Malate + CoA <=> Acetyl-CoA + H2O + Glyoxylate (R00472, EC 2.3.3.9). Catalysed by malate synthase: HUT12_16265.
(S)-Malate <=> Pyruvate. (S)-Malate + NAD+ <=> Pyruvate + CO2 + NADH + H+ (R00214, EC 1.1.1.38). Catalysed by malate dehydrogenase (oxaloacetate-decarboxylating): HUT12_08665, HUT12_27205.
Pyruvate => Acetate. Pyruvate + Ubiquinone + H2O <=> Acetate + Ubiquinol + CO2 (R03145, EC 1.2.5.1). Catalysed by pyruvate dehydrogenase (quinone): HUT12_22255.
Acetyl-CoA => Malonyl-CoA. ATP + Acetyl-CoA + HCO3- <=> ADP + Orthophosphate + Malonyl-CoA (R00742, EC 6.4.1.2). Catalysed by acetyl-CoA carboxylase, biotin carboxylase subunit: HUT12_00170, HUT12_20610; acetyl-CoA carboxylase biotin carboxyl carrier protein: accB (HUT12_20615), HUT12_27295; acetyl-CoA/propionyl-CoA/long-chain acyl-CoA carboxylase, biotin carboxylase, biotin carboxyl carrier protein: HUT12_04370.
Acetyl-CoA => alpha-Isopropylmalate. alpha-Isopropylmalate + CoA <=> Acetyl-CoA + 3-Methyl-2-oxobutanoic acid + H2O (R01213, EC 2.3.3.13). Catalysed by 2-isopropylmalate synthase: HUT12_07575, leuA (HUT12_30790).
Phosphoenolpyruvate => Pyruvate. Nucleoside triphosphate + Pyruvate <=> NDP + Phosphoenolpyruvate (R02320, EC 2.7.1.40). Catalysed by pyruvate kinase: pyk.
Oxaloacetate <=> Phosphoenolpyruvate. GTP + Oxaloacetate <=> GDP + Phosphoenolpyruvate + CO2 (R00431, EC 4.1.1.32). Catalysed by phosphoenolpyruvate carboxykinase (GTP): HUT12_04460.
Oxaloacetate <=> Phosphoenolpyruvate. ITP + Oxaloacetate <=> IDP + Phosphoenolpyruvate + CO2 (R00726, EC 4.1.1.32). Catalysed by phosphoenolpyruvate carboxykinase (GTP): HUT12_04460.
(S)-Malate <=> Fumarate. (S)-Malate <=> Fumarate + H2O (R01082, EC 4.2.1.2). Catalysed by fumarate hydratase, class I: HUT12_30095; fumarate hydratase, class II: HUT12_30085.
Ethanol <=> Acetaldehyde. Ethanol + NADP+ <=> Acetaldehyde + NADPH + H+ (R00746, EC 1.1.1.2). Catalysed by alcohol dehydrogenase (NADP+): HUT12_15225.
Acetaldehyde <=> Acetyl-CoA. Acetaldehyde + CoA + NAD+ <=> Acetyl-CoA + NADH + H+ (R00228, EC 1.2.1.10). Catalysed by acetaldehyde dehydrogenase: HUT12_12155, HUT12_13565, HUT12_26060.
Acetaldehyde <=> Acetate. Acetaldehyde + NAD+ + H2O <=> Acetate + NADH + H+ (R00710, EC 1.2.1.3). Catalysed by aldehyde dehydrogenase (NAD+): HUT12_04260, HUT12_14015, HUT12_17280.
Ethanol <=> Acetaldehyde. Ethanol + NAD+ <=> Acetaldehyde + NADH + H+ (R00754, EC 1.1.1.1). Catalysed by alcohol dehydrogenase, propanol-preferring: HUT12_09800, HUT12_16840.
(R)-S-Lactoylglutathione => (R)-Lactate. (R)-S-Lactoylglutathione + H2O <=> Glutathione + (R)-Lactate (R01736, EC 3.1.2.6). Catalysed by hydroxyacylglutathione hydrolase: HUT12_10835.

Compounds on the reference map, across all species
Pyruvate; Acetyl-CoA; Acetate; Oxaloacetate; Succinate; Formate; Thiamin diphosphate; Phosphoenolpyruvate; Malonyl-CoA; Acetaldehyde; Fumarate; (S)-Malate; (S)-Lactate; Acetyl phosphate; (R)-Lactate; Acetoacetyl-CoA; (S)-Lactaldehyde; Ethanol; Methylglyoxal; (R)-Lactaldehyde; (R)-2-Hydroxybutane-1,2,4-tricarboxylate; (R)-2-Ethylmalate; alpha-Isopropylmalate; Acetylenedicarboxylate; (R)-S-Lactoylglutathione; 2-Hydroxyethylenedicarboxylate; 2-(alpha-Hydroxyethyl)thiamine diphosphate; Acetyl adenylate; 2-Propylmalate; Enzyme N6-(lipoyl)lysine; Enzyme N6-(dihydrolipoyl)lysine; [Dihydrolipoyllysine-residue acetyltransferase] S-acetyldihydrolipoyllysine

Modules complete in this genome
Phosphate acetyltransferase-acetate kinase pathway, acetyl-CoA => acetate (M00579)
CAM (Crassulacean acid metabolism), dark (M00168)
Pyruvate oxidation, pyruvate => acetyl-CoA (M00307)

Related pathways
Glycolysis / Gluconeogenesis; Citrate cycle (TCA cycle); Fatty acid biosynthesis; Alanine, aspartate and glutamate metabolism; Glycine, serine and threonine metabolism; Valine, leucine and isoleucine biosynthesis; Lysine biosynthesis; Glyoxylate and dicarboxylate metabolism; Propanoate metabolism; Butanoate metabolism; Nicotinate and nicotinamide metabolism; Biosynthesis of type II polyketide backbone; Biosynthesis of enediyne antibiotics
